Galactose metabolism in Tianweitania sediminis

Class: Carbohydrate metabolism. Proteins placed by automatic annotation (unreviewed entries).

Member: UDP-glucose 4-epimerase (EC 5.1.3.2). Genes: galE (J5Y06_07785, A0A8J7UGU9)
  UDP-alpha-D-glucose = UDP-alpha-D-galactose [RHEA:22168]
